Lachnospiraceae bacterium 9CFEGH4

Carbohydrate-active enzymes of this genome, by CAZy family (locus or protein name [GenBank protein]).
Taxonomy ID: 3028069
Lineage: cellular organisms; Bacteria; Bacillati; Bacillota; Clostridia; Lachnospirales; Lachnospiraceae; unclassified Lachnospiraceae
Glycoside Hydrolases (GH) in 31 proteins; GlycosylTransferases (GT) in 46 proteins; Carbohydrate Esterases (CE) in 4 proteins; Carbohydrate-Binding Modules (CBM) in 8 proteins

GH2 (2): Lac2_27060 [BDZ84572.1]; Lac2_23960 [BDZ84262.1]
GH13 (4): Lac2_17490 [BDZ83615.1]; Lac2_09850 (DexB) [BDZ82851.1]; Lac2_30310 [BDZ84897.1]; Lac2_31420 (fragment) [BDZ85008.1]
GH18 (1): Lac2_23020 [BDZ84168.1]
GH23 (1): Lac2_01420 [BDZ82008.1]
GH25 (3): Lac2_20990 [BDZ83965.1]; Lac2_16370 [BDZ83503.1]; Lac2_01830 [BDZ82049.1]
GH31 (1): Lac2_14440 [BDZ83310.1]
GH32 (2): Lac2_03320 (Saca_1) [BDZ82198.1]; Lac2_31400 (Saca_2) [BDZ85006.1]
GH36 (3): Lac2_30250 (GalA) [BDZ84891.1]; Lac2_24830 [BDZ84349.1]; Lac2_30300 [BDZ84896.1]
GH73 (3): Lac2_01820 [BDZ82048.1]; Lac2_09030 [BDZ82769.1]; Lac2_21270 [BDZ83993.1]
GH77 (1): Lac2_09870 (MalA) [BDZ82853.1]
GH78 (1): Lac2_01850 [BDZ82051.1]
GH112 (1): Lac2_20300 (LnbP) [BDZ83896.1]
GH165 (1): Lac2_22550 (fragment) [BDZ84121.1]
GH172 (1): Lac2_03310 [BDZ82197.1]
GH190 (1): Lac2_09710 (SleC) [BDZ82837.1]
GT2 (21): Lac2_02020 [BDZ82068.1]; Lac2_07010 [BDZ82567.1]; Lac2_04560 [BDZ82322.1]; Lac2_14320 [BDZ83298.1]; Lac2_07770 [BDZ82643.1]; Lac2_00760 (EpsE) [BDZ81942.1]; Lac2_02040 [BDZ82070.1]; Lac2_09220 [BDZ82788.1]; Lac2_02280 (RfbN) [BDZ82094.1]; Lac2_15080 [BDZ83374.1]; Lac2_03860 [BDZ82252.1]; Lac2_02120 [BDZ82078.1]; Lac2_02250 [BDZ82091.1]; Lac2_01970 (Wbua_1) [BDZ82063.1]; Lac2_12920 [BDZ83158.1]; Lac2_19920 [BDZ83858.1]; Lac2_09210 (Wbua_2) [BDZ82787.1]; Lac2_12620 [BDZ83128.1]; Lac2_24790 [BDZ84345.1]; Lac2_24760 [BDZ84342.1]; Lac2_24770 [BDZ84343.1]
GT2+GT2 (2): Lac2_02100 [BDZ82076.1]; Lac2_02240 [BDZ82090.1]
GT4 (11): Lac2_09830 [BDZ82849.1]; Lac2_00750 (EpsD) [BDZ81941.1]; Lac2_02970 [BDZ82163.1]; Lac2_04550 (fragment) [BDZ82321.1]; Lac2_04480 [BDZ82314.1]; Lac2_20890 [BDZ83955.1]; Lac2_02030 [BDZ82069.1]; Lac2_24800 (RfaG) [BDZ84346.1]; Lac2_25570 [BDZ84423.1]; Lac2_25610 [BDZ84427.1]; Lac2_25620 [BDZ84428.1]
GT5 (1): Lac2_07930 (GlgA) [BDZ82659.1]
GT28 (1): Lac2_23490 (MurG) [BDZ84215.1]
GT35 (2): Lac2_09880 (MalP) [BDZ82854.1]; Lac2_22800 (GlgP) [BDZ84146.1]
GT51 (1): Lac2_11640 (MrcA) [BDZ83030.1]
GT119 (4): Lac2_02500 (SpovE) [BDZ82116.1]; Lac2_06620 [BDZ82528.1]; Lac2_07330 [BDZ82599.1]; Lac2_02390 (FtsW) [BDZ82105.1]
GTnc (3): Lac2_04590 (Cps1A) [BDZ82325.1]; Lac2_12910 [BDZ83157.1]; Lac2_16160 [BDZ83482.1]
CE4 (3): Lac2_08960 [BDZ82762.1]; Lac2_15430 [BDZ83409.1]; Lac2_03140 [BDZ82180.1]
CE9 (1): Lac2_17540 (NagA) [BDZ83620.1]
CBM34+GH13 (2): Lac2_20480 [BDZ83914.1]; Lac2_09860 [BDZ82852.1]
CBM48+GH13 (3): Lac2_03340 (Glgx_1) [BDZ82200.1]; Lac2_04220 (Glgx_2) [BDZ82288.1]; Lac2_23740 (GlgB) [BDZ84240.1]
CBM50 (3): Lac2_20350 [BDZ83901.1]; Lac2_06770 [BDZ82543.1]; Lac2_26680 [BDZ84534.1]